A KEGG organism pathway
Organism: Humisphaera borealis (Prokaryotes > Bacteria > Planctomycetota > Humisphaera)
Projected from a reference pathway through KEGG orthologs, so not all of it need apply to this organism.

Reactions:
- Succinate <=> Fumarate. Quinone + Succinate <=> Hydroquinone + Fumarate (R02164, EC 1.3.5.1). Catalysed by succinate dehydrogenase flavoprotein subunit: sdhA (IPV69_09685); succinate dehydrogenase iron-sulfur subunit: sdhB (IPV69_24210); succinate dehydrogenase cytochrome b subunit: IPV69_09670.
- Pyruvate => (S)-2-Acetolactate. (S)-2-Acetolactate + CO2 <=> 2 Pyruvate (R00226, EC 2.2.1.6). Catalysed by acetolactate synthase I/II/III large subunit: ilvB (IPV69_12980); acetolactate synthase I/III small subunit: ilvN (IPV69_09565).

The pathway described above: Butanoate metabolism - Humisphaera borealis
KEGG pathway hbs00650
Class: Metabolism > Carbohydrate metabolism
